A KEGG organism pathway
Organism: Allofrancisella frigidaquae (Prokaryotes > Bacteria > other Gammaproteobacteria > Allofrancisella)
Derived from the reference map by orthology, which does not show that the pathway is active here.
Only part of this genome's gene assignments is listed here.

Reactions
  4-Hydroxy-2-oxopentanoate => Acetaldehyde + Pyruvate. Acetaldehyde + Pyruvate <=> 4-Hydroxy-2-oxopentanoate (R00750, EC 4.1.3.39). Catalysed by 4-hydroxy 2-oxovalerate aldolase: E3E15_01390.
  3-Oxoadipyl-CoA => Succinyl-CoA + Acetyl-CoA. Succinyl-CoA + Acetyl-CoA <=> CoA + 3-Oxoadipyl-CoA (R00829, EC 2.3.1.16). Catalysed by acetyl-CoA acyltransferase: E3E15_01920.
  3-Hydroxypimeloyl-CoA => 3-Oxopimeloyl-CoA. 3-Hydroxypimeloyl-CoA + NAD+ <=> 3-Oxopimeloyl-CoA + NADH + H+ (R05305, EC 1.1.1.35). Catalysed by 3-hydroxyacyl-CoA dehydrogenase: E3E15_01925.
  3-Oxopimeloyl-CoA => Glutaryl-CoA. 3-Oxopimeloyl-CoA + CoA <=> Glutaryl-CoA + Acetyl-CoA (R05586, EC 2.3.1.16). Catalysed by acetyl-CoA acyltransferase: E3E15_01920.
  Acetoacetyl-CoA => Acetyl-CoA. 2 Acetyl-CoA <=> CoA + Acetoacetyl-CoA (R00238, EC 2.3.1.16). Catalysed by acetyl-CoA acyltransferase: E3E15_01920.

This pathway is Benzoate degradation - Allofrancisella frigidaquae.
KEGG pathway afri00362
Class: Metabolism > Xenobiotics biodegradation and metabolism
